AGORA2 Paeniclostridium sordellii UMC164: Fructose and mannose metabolism
Organism: Paeniclostridium sordellii UMC164
9 reactions and 10 genes.
Reactions are grouped by the subsystem they have in other AGORA2 strains.

1. D-Fructose 1-Phosphate D-Glyceraldehyde-3-Phosphate-Lyase (FBA2), EC 4.1.2.13
   D-Fructose 1-phosphate ⇌ Dihydroxyacetone phosphate + D-Glyceraldehyde  (cytoplasm)
   Genes: Paeniclostridium_sordellii_UMC164__.RAST.CDS.2883
   Rhea 30854; KEGG R02568; MetaNetX MNXR99460

2. L-fucose isomerase (FCI), EC 5.3.1.25
   L-fucose ⇌ L-fuculose  (cytoplasm)
   Genes: Paeniclostridium_sordellii_UMC164__.RAST.CDS.1259
   MetaNetX MNXR2192

3. L-fuculokinase (FCLK), EC 2.7.1.51
   ATP + L-fuculose → ADP + L-Fuculose 1-phosphate + H+  (cytoplasm)
   Genes: Paeniclostridium_sordellii_UMC164__.RAST.CDS.1260
   MetaNetX MNXR2193

4. Mannose-1-Phosphate Guanylyltransferase (GDP) (MAN1PT2), EC 2.7.7.22
   GDP + H+ + D-Mannose 1-phosphate → GDP-alpha-D-mannose(2-) + phosphate  (cytoplasm)
   Genes: Paeniclostridium_sordellii_UMC164__.RAST.CDS.2390
   Rhea 12908; KEGG R00883; MetaNetX MNXR101376

5. GDP-D-Mannose Dehydratase (GMAND), EC 4.2.1.47
   GDP-alpha-D-mannose(2-) → GDP-4-dehydro-6-deoxy-alpha-D-mannose(2-) + H2O  (cytoplasm)
   Genes: Paeniclostridium_sordellii_UMC164__.RAST.CDS.2391
   Rhea 23823; KEGG R00888; MetaNetX MNXR100377

6. GDP-L-Fucose Synthase (GFUCS), EC 1.1.1.271
   GDP-4-dehydro-6-deoxy-alpha-D-mannose(2-) + H+ + NADPH → GDP-L-fucose(2-) + NADP+  (cytoplasm)
   Genes: Paeniclostridium_sordellii_UMC164__.RAST.CDS.2392
   Rhea 18888; KEGG R05692; MetaNetX MNXR100108

7. Alpha-galactosidase (EC 3.2.1.22) (MANA4)
   H2O + mannotriose (beta-1,4) ⇌ D-Galactose + Melibiose  (cytoplasm)
   Genes: Paeniclostridium_sordellii_UMC164__.RAST.CDS.610
   MetaNetX MNXR79744

8. Phosphomannomutase (PMANM), EC 5.4.2.8
   D-Mannose 1-phosphate ⇌ D-Mannose 6-phosphate  (cytoplasm)
   Genes: Paeniclostridium_sordellii_UMC164__.RAST.CDS.2389 or Paeniclostridium_sordellii_UMC164__.RAST.CDS.2110
   Rhea 11143; KEGG R01818; MetaNetX MNXR101729

9. Mannose-6-Phosphate Isomerase (MAN6PI), EC 5.3.1.8
   D-Mannose 6-phosphate ⇌ D-Fructose 6-phosphate  (cytoplasm)
   Genes: Paeniclostridium_sordellii_UMC164__.RAST.CDS.2403
   KEGG R01819; MetaNetX MNXR101382